Carbohydrate-active enzymes of one genome, by CAZy family (locus or protein name [GenBank protein]).
Glycoside Hydrolases (GH) in 98 proteins; GlycosylTransferases (GT) in 48 proteins; Polysaccharide Lyases (PL) in 3 proteins; Carbohydrate Esterases (CE) in 6 proteins; Carbohydrate-Binding Modules (CBM) in 16 proteins

GH1
  TP45_07105 [ARE56130.1]
GH2
  TP45_02155 [ARE58691.1]
  TP45_15965 [ARE57677.1]
  TP45_16930 [ARE57845.1]
  TP45_05995 [ARE55938.1]
  TP45_03055 [ARE55422.1]
GH3
  TP45_15970 [ARE57678.1]
  TP45_18685 [ARE58151.1]
  TP45_08340 [ARE56350.1]
  TP45_10320 [ARE56695.1]
  TP45_06350 [ARE55995.1]
GH4
  TP45_15990 [ARE57680.1]
GH5
  TP45_20830 [ARE58522.1]
  TP45_10335 [ARE56697.1]
  TP45_00145 [ARE54937.1]
  TP45_00155 [ARE54938.1]
  TP45_00140 [ARE54936.1]
GH5+CBM2
  TP45_02600 [ARE55338.1]
GH8
  TP45_17940 [ARE58021.1]
GH9
  TP45_13460 [ARE57239.1]
GH10
  TP45_02150 [ARE58690.1]
  TP45_02180 [ARE55270.1]
GH12
  TP45_17900 [ARE58013.1]
GH13
  TP45_03495 [ARE58717.1]
  TP45_13875 (fragment) [ARE57307.1]
  TP45_19800 [ARE58349.1]
  TP45_19805 [ARE58350.1]
  TP45_08710 [ARE56412.1]
  TP45_01475 [ARE55152.1]
GH15
  TP45_19440 [ARE58288.1]
  TP45_16655 [ARE57798.1]
  TP45_05265 [ARE55808.1]
GH16
  TP45_05845 [ARE55913.1]
GH18
  TP45_15955 [ARE57675.1]
GH19
  TP45_06920 [ARE56093.1]
GH20
  TP45_15960 [ARE57676.1]
GH23
  TP45_13105 [ARE57179.1]
  TP45_18165 [ARE58060.1]
GH23+CBM50
  TP45_14290 [ARE57378.1]
  TP45_04815 [ARE55729.1]
GH28
  TP45_12815 [ARE57125.1]
  TP45_02825 [ARE55380.1]
GH29
  TP45_15950 [ARE57674.1]
  TP45_05985 [ARE55936.1]
GH30
  TP45_04175 (fragment) [ARE55623.1]
  TP45_05260 [ARE55807.1]
  TP45_04180 [ARE55624.1]
GH31
  TP45_10220 [ARE58803.1]
GH33
  TP45_16025 [ARE57687.1]
GH35
  TP45_16005 [ARE57683.1]
  TP45_13590 [ARE57260.1]
  TP45_10215 [ARE56677.1]
GH37
  TP45_02560 (TreA) [ARE55332.1]
GH43
  TP45_13555 [ARE57256.1]
  TP45_02200 [ARE55274.1]
GH43+CBM91
  TP45_02060 [ARE58687.1]
  TP45_19855 [ARE58359.1]
  TP45_05790 [ARE55902.1]
  TP45_01770 [ARE55204.1]
GH51
  TP45_05850 [ARE55914.1]
GH53
  TP45_06000 [ARE55939.1]
  TP45_00300 [ARE54962.1]
GH67
  TP45_02045 [ARE55251.1]
GH73
  TP45_11240 (FlgJ) [ARE56855.1]
GH74
  TP45_10205 [ARE56676.1]
GH77
  TP45_01480 [ARE55153.1]
GH89
  TP45_03060 [ARE55423.1]
GH92
  TP45_16000 [ARE57682.1]
  TP45_05275 [ARE55810.1]
  TP45_08830 [ARE56435.1]
GH94
  TP45_01835 [ARE58685.1]
GH95
  TP45_12670 [ARE57096.1]
  TP45_10225 [ARE56678.1]
GH97
  TP45_19750 (fragment) [ARE58341.1]
  TP45_16935 [ARE57846.1]
GH98+CBM35
  TP45_03610 (fragment) [ARE55522.1]
GH103
  TP45_21260 [ARE58591.1]
  TP45_02830 [ARE55381.1]
  TP45_11955 [ARE56974.1]
GH108
  TP45_09390 [ARE56538.1]
GH113
  TP45_17970 [ARE58027.1]
GH115
  TP45_01830 [ARE55214.1]
GH121
  TP45_13560 [ARE58843.1]
GH125
  TP45_15995 [ARE57681.1]
GH144
  TP45_12405 [ARE57050.1]
GH146
  TP45_13540 [ARE57253.1]
GH158
  TP45_03470 [ARE55498.1]
GH186
  TP45_21200 [ARE58950.1]
GHnc
  TP45_21825 [ARE58987.1]
  TP45_07650 [ARE56229.1]
  TP45_02390 [ARE55306.1]
  TP45_05005 [ARE55764.1]
  TP45_02835 [ARE55382.1]
GT1
  TP45_13725 [ARE57281.1]
  TP45_06095 [ARE55953.1]
GT2
  TP45_13735 [ARE57282.1]
  TP45_19465 [ARE58293.1]
  TP45_17980 [ARE58029.1]
  TP45_17990 [ARE58031.1]
  TP45_15830 [ARE57652.1]
  TP45_17950 [ARE58023.1]
  TP45_04945 [ARE55752.1]
  TP45_02620 [ARE55342.1]
  TP45_06700 [ARE56060.1]
  TP45_12075 [ARE56992.1]
  TP45_09815 [ARE56606.1]
  TP45_06155 [ARE55963.1]
  TP45_07245 [ARE56154.1]
GT2+GT2
  TP45_11100 [ARE56831.1]
GT2+GTnc
  TP45_16130 [ARE57705.1]
GT4
  TP45_17780 [ARE57996.1]
  TP45_13790 [ARE57292.1]
  TP45_04690 [ARE55713.1]
  TP45_09850 [ARE56613.1]
  TP45_07115 [ARE56132.1]
  TP45_09845 [ARE56612.1]
GT4+GT4
  TP45_07850 [ARE56262.1]
  TP45_07830 [ARE56259.1]
GT5
  TP45_01495 [ARE55156.1]
GT9
  TP45_04855 [ARE55736.1]
GT19
  TP45_08145 [ARE56316.1]
GT20
  TP45_16660 [ARE57799.1]
GT25
  TP45_20110 [ARE58406.1]
GT26
  TP45_13765 [ARE57287.1]
GT28
  TP45_03405 [ARE55486.1]
GT30
  TP45_17765 [ARE57993.1]
GT32
  TP45_13425 [ARE57233.1]
GT41
  TP45_04225 [ARE55632.1]
GT51
  TP45_17360 [ARE57916.1]
  TP45_15835 [ARE57653.1]
  TP45_16125 [ARE57704.1]
  TP45_05085 [ARE55777.1]
GT70
  TP45_13775 [ARE57289.1]
GT94
  TP45_13785 [ARE57291.1]
GT119
  TP45_03400 [ARE55485.1]
  TP45_02820 [ARE55379.1]
GT121
  TP45_06695 [ARE56059.1]
  TP45_17775 [ARE57995.1]
GTnc
  TP45_18020 [ARE58037.1]
  TP45_03180 [ARE55445.1]
PL1
  TP45_15550 [ARE57604.1]
PL3
  TP45_02280 (fragment) [ARE55284.1]
PL4
  TP45_17895 [ARE58012.1]
CE4
  TP45_20580 [ARE58483.1]
CE9
  TP45_03090 [ARE55429.1]
CE11
  TP45_03435 [ARE55492.1]
CE12
  TP45_19880 [ARE58364.1]
CE20
  TP45_10210 [ARE58802.1]
  TP45_02050 [ARE55252.1]
CBM32
  TP45_12385 [ARE57046.1]
CBM48+GH13
  TP45_19810 [ARE58351.1]
  TP45_16805 [ARE57825.1]
  TP45_01490 [ARE55155.1]
  TP45_01485 [ARE55154.1]
  TP45_01465 [ARE55150.1]
CBM50
  TP45_09990 [ARE58799.1]
  TP45_06670 [ARE56054.1]

The entry described above is Xanthomonas citri pv. aurantifolii FDC 1561.